XMP biosynthesis via de novo pathway in Paraprevotella clara YIT 11840

Class: Purine metabolism. Proteins placed by automatic annotation (unreviewed entries).

Sub-pathway: XMP from IMP
Step 1 of 1: IMP dehydrogenase (EC 1.1.1.205). Genes: guaB (HMPREF9441_03294, G5SVC2)
  IMP + NAD(+) + H2O = XMP + NADH + H(+) [RHEA:11708]
